# O-Antigen repeat unit biosynthesis - Streptomyces drozdowiczii
KEGG pathway sdrz00542
Organism: Streptomyces drozdowiczii (Prokaryotes > Bacteria > Actinomycetota > Streptomyces)
Genes are placed on KEGG's reference pathway by orthology. The organism may not use every step.
Class: Metabolism > Glycan biosynthesis and metabolism

Genes:
* NEH16_09640: undecaprenyl/decaprenyl-phosphate alpha-N-acetylglucosaminyl 1-phosphate transferase [K02851; EC 2.7.8.33, 2.7.8.35]
